sucrose degradation III (sucrose invertase)

Organism: Catharanthus roseus
Source: CroseusCyc enzyme list, placed on PMN pathways by enzyme name (computationally predicted pathway/genome database)

Steps:
1. sucrose + H2O => β-D-fructofuranose + D-glucopyranose (EC 3.2.1.26, 3.2.1.48; 3.2.1.48-RXN)
   no enzyme is linked to this step in the database
2. D-glucopyranose + ATP => D-glucopyranose 6-phosphate + ADP + H+ (EC 2.7.1.1, 2.7.1.2; GLUCOKIN-RXN)
   enzyme: hexokinase, encoded by CRO_137206, CRO_104859, CRO_127896, CRO_117694
   enzyme: glucokinase, encoded by CRO_119617
3. α-D-glucose 6-phosphate <=> β-D-fructofuranose 6-phosphate (EC 5.3.1.9; PGLUCISOM-RXN)
   enzyme: glucose-6-phosphate isomerase, encoded by CRO_127783, CRO_129788
4. β-D-fructofuranose + ATP => H+ + β-D-fructofuranose 6-phosphate + ADP (EC 2.7.1.4; FRUCTOKINASE-RXN)
   enzyme: fructokinase, encoded by CRO_114390, CRO_121509, CRO_104764, CRO_112572, CRO_123293, CRO_119617, CRO_127896, CRO_100973, CRO_125570, CRO_113395
   follows step 1

Genes (15): CRO_137206, CRO_104859, CRO_119617, CRO_127896, CRO_117694, CRO_127783, CRO_129788, CRO_114390, CRO_121509, CRO_104764, CRO_112572, CRO_123293, CRO_100973, CRO_125570, CRO_113395

Identifier: PWY-621
Synonyms: sucrose mobilization
Pathway class: Sucrose Degradation
Part of: superpathway of sucrose and starch metabolism I (non-photosynthetic tissue)
Evidence in the reference record: computational

Summary (from the reference record of this pathway):
In plants, sucrose is cleaved by either invertase or sucrose synthase. Invertase activity is found in the cytoplasm, vacuole, and apoplast, whereas sucrose cleavage by sucrose synthase is only found in the cytoplasm. Hexoses derived from sucrose degradation are used to meet the energy and substrate requirements for plant growth or are used in the synthesis of fructans, starch, and cellulose.
